38626 (GEMsforTrophicLevels): Pyruvate metabolism
Organism: Phascolarctos cinereus
34 reactions and 58 genes.

- acetaldehyde + H2O + NAD+ => acetate + 2 H+ + NADH in the cytosol. HMR_1568 (EC 1.2.1.4, 1.2.1.5), encoded by LOC110222150 or ENSPCIG00000007556 or LOC110195544 or ALDH1A3 or ALDH3B1. PMID 11790142, 2060039, 2549038, 4387261, 8155713, 8328987.
- malate + NAD+ => CO2 + NADH + pyruvate in the mitochondria. HMR_4087 (EC 1.1.1.38, 1.1.1.39), encoded by ME2 or ENSPCIG00000018899 or ENSPCIG00000036562. PMID 15989682, 16171388, 4407365, 4778267, 7757881, 8106447.
- ATP + HCO3- + pyruvate => ADP + H+ + OAA + Pi in the mitochondria. HMR_4143 (EC 6.4.1.1), encoded by PC. PMID 12437512, 7918683.
- GTP + OAA => CO2 + GDP + PEP in the mitochondria. HMR_4103 (EC 4.1.1.32), encoded by PCK2. PMID 11851336, 14505680, 728402, 8325643, 8645161.
- H+ + NADH + pyruvate <=> L-lactate + NAD+ in the mitochondria. HMR_4280 (EC 1.1.1.27), encoded by ENSPCIG00000004105 or LOC110221102 or UEVLD or LDHB or ENSPCIG00000024604 or LOC110212331 or ENSPCIG00000033691. PMID 12042361, 17045662, 7449128, 9927705, 18253497.
- malate + NADP+ => CO2 + NADPH + pyruvate in the cytosol. HMR_4089 (EC 1.1.1.38, 1.1.1.40), encoded by RWDD2A or ME1. PMID 15989682, 16171388, 1935931, 4407365, 4778267, 7757881, 8106447.
- D-lactate + NAD+ <=> H+ + NADH + pyruvate in the cytosol. HMR_8512 (EC 1.1.2.4), encoded by LDHD.
- malate + NADP+ => CO2 + NADPH + pyruvate in the mitochondria. HMR_4091 (EC 1.1.1.38, 1.1.1.40), encoded by ME2 or ENSPCIG00000018899 or ENSPCIG00000036562. PMID 15989682, 16171388, 1935931, 4407365, 4778267, 7757881, 8106447.
- acetyl-CoA + H2O => acetate + CoA + H+ in the cytosol. HMR_4093 (EC 3.1.2.1), encoded by ACOT12. PMID 11322891, 12545200, 16951743, 34392, 6151837, 7696329.
- acetyl-CoA + H2O => acetate + CoA + H+ in the mitochondria. HMR_4095 (EC 3.1.2.1), encoded by ACOT12. PMID 11322891, 12545200, 16951743, 34392, 6151837, 7696329.
- GTP + OAA => CO2 + GDP + PEP in the cytosol. HMR_4101 (EC 4.1.1.32), encoded by PCK1 or LOC110204577. PMID 11851336, 14505680, 728402, 8325643, 8645161.
- CDP + H+ + PEP => CTP + pyruvate in the cytosol. HMR_4193 (EC 2.7.1.40), encoded by PKM or PKLR. PMID 1009117, 7154942.
- acetone + H+ + NADPH + O2 => H2O + hydroxyacetone + NADP+ in the cytosol. HMR_8498, encoded by CYP2E1.
- H+ + hydroxyacetone + NADPH + O2 => 2 H2O + methylglyoxal + NADP+ in the cytosol. HMR_8499, encoded by CYP2E1.
- GSH + methylglyoxal => (R)-S-lactoylglutathione in the cytosol. HMR_3853 (EC 4.4.1.5), encoded by GLO1 or GLOD4.
- (R)-S-lactoylglutathione + H2O => D-lactate + GSH + H+ in the cytosol. HMR_3857 (EC 3.1.2.6), encoded by HAGH or ENSPCIG00000021189.
- D-lactate [cytosol] + 2 ferricytochrome C [mitochondria] => 2 ferrocytochrome C [mitochondria] + 2 H+ [cytosol] + pyruvate [cytosol]. (R)-Lactate:Ferricytochrome-C 2-Oxidoreductase (EC 1.1.2.4), encoded by CYB5D1 or LDHD.
- (R)-S-lactoylglutathione + H+ + NADH <=> D-lactaldehyde + GSH + NAD+ in the cytosol. HMR_8502 (EC 1.1.1.1), encoded by ENSPCIG00000001319 or LOC110209846 or LOC110203899 or ADH5 or LOC110209668 or ENSPCIG00000023507 or ADHFE1 or ENSPCIG00000031038 or ENSPCIG00000031896 or LOC110204693 or LOC110203901 or LOC110204407 or LOC110209639.
- D-lactaldehyde + H2O + NAD+ => D-lactate + 2 H+ + NADH in the cytosol. HMR_8504 (EC 1.2.1.3), encoded by ALDH7A1 or ENSPCIG00000006739 or ALDH2 or ALDH3A2 or ALDH9A1.
- D-lactaldehyde + H+ + NADPH => NADP+ + propane-1,2-diol in the cytosol. HMR_8509 (EC 1.1.1.21, 1.1.1.2), encoded by AKR1B1 or AKR1A1.
- NAD+ + propane-1,2-diol => D-lactaldehyde + H+ + NADH in the cytosol. HMR_8507, encoded by ENSPCIG00000001319 or LOC110209846 or LOC110203899 or ADH5 or LOC110209668 or ENSPCIG00000023507 or PTGR3 or ADHFE1 or ENSPCIG00000031038 or ENSPCIG00000031896 or LOC110204693 or LOC110203901 or LOC110204407 or LOC110209639.
- NAD+ + propane-1,2-diol => H+ + lactaldehyde + NADH in the cytosol. HMR_8508, encoded by ENSPCIG00000001319 or LOC110209846 or LOC110203899 or ADH5 or LOC110209668 or ENSPCIG00000023507 or PTGR3 or ADHFE1 or ENSPCIG00000031038 or ENSPCIG00000031896 or LOC110204693 or LOC110203901 or LOC110204407 or LOC110209639.
- H+ + lactaldehyde + NADPH => NADP+ + propane-1,2-diol in the cytosol. Propane-1, 2-Diol:NAD+ 1-Oxidoreductase (EC 1.1.1.21), encoded by AKR1B1.
- H2O + lactaldehyde + NAD+ => 2 H+ + L-lactate + NADH in the cytosol. HMR_8503 (EC 1.2.1.4, 1.2.1.5), encoded by ALDH7A1 or LOC110222150 or ENSPCIG00000007556 or LOC110195544 or ALDH1A3 or ALDH3A2 or ALDH3B1 or ALDH9A1.
- 2 ferricytochrome C [mitochondria] + L-lactate [cytosol] => 2 ferrocytochrome C [mitochondria] + 2 H+ [cytosol] + pyruvate [cytosol]. HMR_8514 (EC 1.1.2.4), encoded by CYB5D1 or LDHD.
- H+ + methylglyoxal + NADH => lactaldehyde + NAD+ in the cytosol. HMR_3854 (EC 1.1.1.21), encoded by AKR1B1.
- H+ + methylglyoxal + NADPH => hydroxyacetone + NADP+ in the cytosol. HMR_8497 (EC 1.1.1.21, 1.1.1.2), encoded by AKR1B1 or AKR1A1.
- H+ + hydroxyacetone + NADPH => NADP+ + propane-1,2-diol in the cytosol. HMR_8500 (EC 1.1.1.21, 1.1.1.2), encoded by AKR1B1 or AKR1A1.
- H+ + methylglyoxal + NADPH => D-lactaldehyde + NADP+ in the cytosol. HMR_8501 (EC 1.1.1.79, 1.1.1.81), encoded by GRHPR.
- H2O + lactaldehyde + NAD+ => 2 H+ + L-lactate + NADH in the mitochondria. HMR_8506 (EC 1.2.1.3), encoded by ALDH7A1 or ENSPCIG00000006739 or ALDH2 or ALDH3A2 or ALDH9A1.
- (R)-S-lactoylglutathione + H2O => D-lactate + GSH + H+ in the mitochondria. HMR_8511 (EC 3.1.2.6), encoded by HAGH or ENSPCIG00000021189.
- DHAP => methylglyoxal + Pi in the cytosol. HMR_8516, encoded by AUH.
- GAP => methylglyoxal + Pi in the cytosol. HMR_8517 (EC 4.2.3.3), no gene assigned.
- H2O + NAD+ + D-lactaldehyde => D-lactate + 2 H+ + NADH in the mitochondria. Lactaldehyde Dehydrogenase, Mitochondrial (EC 1.2.1.3), encoded by ENSPCIG00000006739 or ALDH5A1 or ALDH4A1 or ALDH6A1 or ALDH2 or ALDH18A1. PMID 15987839, 2296157, 6487654.

Genes: LOC110222150, ENSPCIG00000007556, LOC110195544, ALDH1A3, ALDH3B1, GLO1, GLOD4, AKR1B1, HAGH, ENSPCIG00000021189, CYB5D1, LDHD, ME2, ENSPCIG00000018899, ENSPCIG00000036562, RWDD2A, ME1, ACOT12, PCK1, LOC110204577, PCK2, PC, PKM, PKLR, AKR1A1, CYP2E1, GRHPR, ENSPCIG00000001319, LOC110209846, LOC110203899, ADH5, LOC110209668, ENSPCIG00000023507, ADHFE1, ENSPCIG00000031038, ENSPCIG00000031896, LOC110204693, LOC110203901, LOC110204407, LOC110209639, ALDH7A1, ALDH3A2, ALDH9A1, ENSPCIG00000006739, ALDH2, PTGR3, AUH, ENSPCIG00000004105, LOC110221102, UEVLD, LDHB, ENSPCIG00000024604, LOC110212331, ENSPCIG00000033691, ALDH5A1, ALDH4A1, ALDH6A1, ALDH18A1